One subsystem of EMBL GEMs Algoriphagus mannitolivorans DSM 15301, a genome-scale metabolic model of Algoriphagus mannitolivorans DSM 15301: 3 reactions and 2 genes.
The model file names no subsystems; reactions are grouped by the subsystem or pathway that their identifiers have in BiGG, VMH, KEGG or MetaCyc, so a group may be only a fragment of its pathway.

reaction | equation | compartment | EC | gene rule | PMID
Glycine C acetyltransferase  irreversible | L-2-Amino-3-oxobutanoate + CoA -> Acetyl-CoA + Glycine | cytosol | 2.3.1.37 | WP_026950407.1 | -
L-allo-Threonine Aldolase | L-Allo-threonine -> Acetaldehyde + Glycine | cytosol | 4.1.2.5 | WP_026950739.1 | -
Threonine aldolase | L-Threonine -> Acetaldehyde + Glycine | cytosol | 4.1.2.5 | WP_026950739.1 | -

Subsystem: Glycine, serine, alanine, and threonine metabolism